GDP-alpha-D-mannose biosynthesis in Scleroderma citrinum Foug A

Class: Nucleotide-sugar biosynthesis. Proteins placed by automatic annotation (unreviewed entries).

Sub-pathway: alpha-D-mannose 1-phosphate from D-fructose 6-phosphate
Step 1 of 2: mannose-6-phosphate isomerase (EC 5.3.1.8). Genes: SCLCIDRAFT_1208231 (A0A0C3EPG6)
  D-mannose 6-phosphate = D-fructose 6-phosphate [RHEA:12356]
Step 2 of 2: phosphomannomutase (EC 5.4.2.8). Genes: SCLCIDRAFT_1186219 (A0A0C3AST4)
  alpha-D-mannose 1-phosphate = D-mannose 6-phosphate [RHEA:11140]
